# Colorectal cancer - Budorcas taxicolor (takin)
KEGG pathway btax05210
Organism: Budorcas taxicolor (takin) (Eukaryotes > Animals > Mammals > Artiodactyla)
Derived from the reference map by orthology, which does not show that the pathway is active here.
Class: Human Diseases > Cancer: specific types

[Interactions and regulation (reference wiring, genes placed by orthology)]
  GSK3B has lost its interaction with CTNNB1.
  CTNNB1 activates TCF7 group (TCF7, TCF7L1, TCF7L2, LEF1).
  TCF7 group induces expression of BIRC5, MYC and CCND1.
  KRAS activates PIK3CB group (PIK3CB, PIK3CD, PIK3CA, PIK3R3, PIK3R2, PIK3R1), BRAF/RAF1/ARAF and RALGDS.
  PIK3CB group activates AKT3/AKT2/AKT1.
  AKT3/AKT2/AKT1 phosphorylates GSK3B, BAD and CASP9.
  BRAF/RAF1/ARAF phosphorylates MAP2K1/MAP2K2.
  MAP2K1/MAP2K2 phosphorylates MAPK3/MAPK1.
  MAPK3/MAPK1 phosphorylates JUN, FOS and MYC.
  MYC induces expression of CCND1.
  FOS induces expression of CCND1.
  JUN induces expression of CCND1.
  RALGDS activates RALA/RALB.
  RALA/RALB activates RAC1 group (RAC1, RAC2, RAC3, RHOA).
  RAC1 group activates MAPK8/MAPK10/MAPK9.
  The complex of TGFBR1 + TGFBR2 has lost its interaction with SMAD2/SMAD3.
  SMAD2/SMAD3 binds SMAD4.
  CASP3 activates DCC.
  DCC has lost its interaction with the complex of CASP9 + APPL1.
  The complex of CASP9 + APPL1 has lost its interaction with CASP3.
  BAX inhibits BCL2.
  EGF activates EGFR.
  EGFR activates GRB2.
  EGFR indirectly activates PIK3CB group.
  GRB2 activates SOS2/SOS1.
  SOS2/SOS1 activates HRAS/KRAS/NRAS.
  HRAS/KRAS/NRAS activates BRAF/RAF1/ARAF.
  BRAF/RAF1/ARAF activates MAP2K1/MAP2K2 by phosphorylation.
  MAP2K1/MAP2K2 activates MAPK3/MAPK1 by phosphorylation.
  PIK3CB group activates Phosphatidylinositol-3,4,5-trisphosphate.
  Phosphatidylinositol-3,4,5-trisphosphate activates AKT3/AKT2/AKT1.
  AKT3/AKT2/AKT1 activates MTOR.
  MTOR activates RPS6KB1/RPS6KB2.
  PMAIP1 inhibits BCL2.
  BCL2L11 inhibits BCL2.
  BAD inhibits BCL2.
  BBC3 inhibits BCL2.
  TP53/128049822 [TP53] has lost its interaction with CDKN1A, GADD45A/GADD45B/GADD45G, BAX, BAK1, DDB2 and POLK.
  TGFA activates EGFR.
  EREG activates EGFR.
  AREG activates EGFR.

[Genes]
  PIK3CB (128045803): phosphatidylinositol 4,5-bisphosphate 3-kinase catalytic subunit beta isoform [K00922; EC 2.7.1.153]
  PIK3CD (128061813): phosphatidylinositol 4,5-bisphosphate 3-kinase catalytic subunit delta isoform isoform X1 [K00922; EC 2.7.1.153]
  PIK3CA (128068699): phosphatidylinositol 4,5-bisphosphate 3-kinase catalytic subunit alpha isoform [K00922; EC 2.7.1.153]
  APC2 (128050459): adenomatous polyposis coli protein 2 [K02085]
  APC (128053813): adenomatous polyposis coli protein [K02085]
  CTNNB1 (128058237): catenin beta-1 [K02105]
  AXIN1 (128061865): axin-1 isoform X1 [K02157]
  BAD (128068977): bcl2-associated agonist of cell death [K02158]
  BAX (128064207): apoptosis regulator BAX [K02159]
  BCL2 (128067358): apoptosis regulator Bcl-2 isoform X1 [K02161]
  CASP3 (128068336): caspase-3 [K02187; EC 3.4.22.56]
  TCF7 (128050871): transcription factor 7 [K02620]
  PIK3R3 (128044474): phosphatidylinositol 3-kinase regulatory subunit gamma [K02649]
  PIK3R2 (128050540): phosphatidylinositol 3-kinase regulatory subunit beta [K02649]
  PIK3R1 (128066235): phosphatidylinositol 3-kinase regulatory subunit alpha [K02649]
  HRAS (128068689): GTPase HRas isoform X1 [K02833]
  GSK3B (128043889): glycogen synthase kinase-3 beta isoform X1 [K03083; EC 2.7.11.26]
  SOS2 (128053892): son of sevenless homolog 2 [K03099]
  SOS1 (128055374): son of sevenless homolog 1 [K03099]
  POLK (128053849): LOW QUALITY PROTEIN: DNA polymerase kappa [K03511; EC 2.7.7.7]
  EGF (128050008): LOW QUALITY PROTEIN: pro-epidermal growth factor [K04357]
  EGFR (128051614): epidermal growth factor receptor isoform X1 [K04361; EC 2.7.10.1]
  GRB2 (128064562): growth factor receptor-bound protein 2 [K04364]
  BRAF (128046969): serine/threonine-protein kinase B-raf isoform X1 [K04365; EC 2.7.11.1]
  RAF1 (128043403): RAF proto-oncogene serine/threonine-protein kinase isoform X1 [K04366; EC 2.7.11.1]
  MAP2K1 (128054045): dual specificity mitogen-activated protein kinase kinase 1 [K04368; EC 2.7.12.2]
  MAP2K2 (128050664): dual specificity mitogen-activated protein kinase kinase 2 [K04369; EC 2.7.12.2]
  MAPK3 (128043958): mitogen-activated protein kinase 3 [K04371; EC 2.7.11.24]
  MAPK1 (128062160): mitogen-activated protein kinase 1 [K04371; EC 2.7.11.24]
  MYC (128059120): myc proto-oncogene protein [K04377]
  FOS (128053951): protein c-Fos [K04379]
  AXIN2 (128065073): axin-2 [K04385]
  TGFBR2 (128048354): TGF-beta receptor type-2 [K04388; EC 2.7.11.30]
  RAC1 (128043471): ras-related C3 botulinum toxin substrate 1 [K04392]
  CASP9 (128061241): caspase-9 [K04399; EC 3.4.22.62]
  GADD45A (128044871): growth arrest and DNA damage-inducible protein GADD45 alpha [K04402]
  GADD45B (128050874): growth arrest and DNA damage-inducible protein GADD45 beta [K04402]
  GADD45G (128052323): growth arrest and DNA damage-inducible protein GADD45 gamma [K04402]
  MAPK8 (128047244): mitogen-activated protein kinase 8 isoform X1 [K04440; EC 2.7.11.24]
  MAPK10 (128049619): mitogen-activated protein kinase 10 [K04440; EC 2.7.11.24]
  MAPK9 (128051495): mitogen-activated protein kinase 9 isoform X1 [K04440; EC 2.7.11.24]
  JUN (128044447): transcription factor Jun [K04448]
  128049822: LOW QUALITY PROTEIN: cellular tumor antigen p53-like [K04451]
  TP53 (128064672): cellular tumor antigen p53 [K04451]
  AKT3 (128061491): RAC-gamma serine/threonine-protein kinase [K04456; EC 2.7.11.1]
  AKT2 (128063870): RAC-beta serine/threonine-protein kinase [K04456; EC 2.7.11.1]
  AKT1 (128067048): RAC-alpha serine/threonine-protein kinase [K04456; EC 2.7.11.1]
  TCF7L1 (128056483): transcription factor 7-like 1 [K04490]
  TCF7L2 (128067999): transcription factor 7-like 2 isoform X1 [K04491]
  LEF1 (128049642): lymphoid enhancer-binding factor 1 [K04492]
  SMAD2 (128067292): mothers against decapentaplegic homolog 2 [K04500]
  SMAD4 (128067298): mothers against decapentaplegic homolog 4 [K04501]
  CCND1 (128069030): G1/S-specific cyclin-D1 [K04503]
  RHOA (128044567): transforming protein RhoA [K04513]
  TGFBR1 (128051987): TGF-beta receptor type-1 [K04674; EC 2.7.11.30]
  RPS6KB1 (128064578): ribosomal protein S6 kinase beta-1 [K04688; EC 2.7.11.1]
  RPS6KB2 (128068526): ribosomal protein S6 kinase beta-2 isoform X1 [K04688; EC 2.7.11.1]
  CDKN1A (128056953): cyclin-dependent kinase inhibitor 1 [K06625]
  DCC (128067375): netrin receptor DCC [K06765]
  MTOR (128061687): serine/threonine-protein kinase mTOR [K07203; EC 2.7.11.1]
  KRAS (128047937): GTPase KRas [K07827]
  NRAS (128044537): GTPase NRas [K07828]
  RALA (128046606): ras-related protein Ral-A [K07834]
  RALB (128064111): ras-related protein Ral-B [K07835]
  RAC2 (128047644): ras-related C3 botulinum toxin substrate 2 [K07860]
  RAC3 (128065663): ras-related C3 botulinum toxin substrate 3 [K07861]
  BIRC5 (128065504): baculoviral IAP repeat-containing protein 5 [K08731]
  RALGDS (128055089): ral guanine nucleotide dissociation stimulator [K08732]
  APPL1 (128051748): DCC-interacting protein 13-alpha [K08733]
  MLH1 (128060723): DNA mismatch repair protein Mlh1 isoform X1 [K08734]
  MSH2 (128056643): DNA mismatch repair protein MSH2 [K08735]
  MSH3 (128051137): DNA mismatch repair protein MSH3 [K08736]
  MSH6 (128055491): DNA mismatch repair protein MSH6 [K08737]
  128046227: cytochrome c [K08738]
  128053843: cytochrome c [K08738]
  128053924: cytochrome c [K08738]
  128054019: cytochrome c [K08738]
  128069489: cytochrome c [K08738]
  TGFA (128055664): protransforming growth factor alpha [K08774]
  ARAF (128070468): serine/threonine-protein kinase A-Raf isoform X1 [K08845; EC 2.7.11.1]
  AREG (128050080): amphiregulin [K09782]
  EREG (128049547): proepiregulin [K09784]
  PMAIP1 (128067549): phorbol-12-myristate-13-acetate-induced protein 1 [K10131]
  BBC3 (128064189): bcl-2-binding component 3 [K10132]
  DDB2 (128059803): DNA damage-binding protein 2 isoform X1 [K10140]
  TGFB1 (128063320): transforming growth factor beta-1 proprotein [K13375]
  TGFB2 (128061503): transforming growth factor beta-2 proprotein [K13376]
  TGFB3 (128053888): transforming growth factor beta-3 proprotein [K13377]
  BAK1 (128056082): bcl-2 homologous antagonist/killer isoform X1 [K14021]
  BCL2L11 (128055401): bcl-2-like protein 11 isoform X1 [K16341]
  SMAD3 (128054493): mothers against decapentaplegic homolog 3 [K23605]
